A KEGG organism pathway
Organism: Ochotona princeps (American pika) (Eukaryotes > Animals > Mammals > Lagomorpha)
Derived from the reference map by orthology, which does not show that the pathway is active here.

## Reaction sequence 1
1. L-Leucine <=> 4-Methyl-2-oxopentanoate. L-Leucine + 2-Oxoglutarate <=> 4-Methyl-2-oxopentanoate + L-Glutamate (R01090, EC 2.6.1.42). Catalysed by branched-chain amino acid aminotransferase: BCAT1 (101524651), BCAT2 (101533136).
2. 4-Methyl-2-oxopentanoate + Enzyme N6-(lipoyl)lysine => [Dihydrolipoyllysine-residue (2-methylpropanoyl)transferase] S-(3-methylbutanoyl)dihydrolipoyllysine. 4-Methyl-2-oxopentanoate + Thiamin diphosphate <=> 3-Methyl-1-hydroxybutyl-ThPP + CO2 (R07601, EC 1.2.4.4). Catalysed by 2-oxoisovalerate dehydrogenase E1 component subunit alpha: BCKDHA (101532657); 2-oxoisovalerate dehydrogenase E1 component subunit beta: BCKDHB (101516089). Then: 3-Methyl-1-hydroxybutyl-ThPP + Enzyme N6-(lipoyl)lysine <=> [Dihydrolipoyllysine-residue (2-methylpropanoyl)transferase] S-(3-methylbutanoyl)dihydrolipoyllysine + Thiamin diphosphate (R07602, EC 1.2.4.4). Catalysed by 2-oxoisovalerate dehydrogenase E1 component subunit alpha: BCKDHA; 2-oxoisovalerate dehydrogenase E1 component subunit beta: BCKDHB.
3. [Dihydrolipoyllysine-residue (2-methylpropanoyl)transferase] S-(3-methylbutanoyl)dihydrolipoyllysine => 3-Methylbutanoyl-CoA + Enzyme N6-(dihydrolipoyl)lysine. 3-Methylbutanoyl-CoA + Enzyme N6-(dihydrolipoyl)lysine <=> CoA + [Dihydrolipoyllysine-residue (2-methylpropanoyl)transferase] S-(3-methylbutanoyl)dihydrolipoyllysine (R04097, EC 2.3.1.168). Catalysed by 2-oxoisovalerate dehydrogenase E2 component (dihydrolipoyl transacylase): DBT (101516342).
4. Enzyme N6-(dihydrolipoyl)lysine => Enzyme N6-(lipoyl)lysine. Enzyme N6-(dihydrolipoyl)lysine + NAD+ <=> Enzyme N6-(lipoyl)lysine + NADH + H+ (R07618, EC 1.8.1.4). Catalysed by dihydrolipoyl dehydrogenase: DLD (101531939).
5. From the product of step 3: 3-Methylbutanoyl-CoA => 3-Methylcrotonyl-CoA. 3-Methylbutanoyl-CoA + FAD <=> 3-Methylcrotonyl-CoA + FADH2 (R04095, EC 1.3.8.4, 1.3.8.7). Catalysed by acyl-CoA dehydrogenase: ACADM (101518978); isovaleryl-CoA dehydrogenase: IVD (101519977).
6. 3-Methylcrotonyl-CoA => 3-Methylglutaconyl-CoA. ATP + 3-Methylcrotonyl-CoA + HCO3- <=> ADP + Orthophosphate + 3-Methylglutaconyl-CoA (R04138, EC 6.4.1.4). Catalysed by 3-methylcrotonyl-CoA carboxylase alpha subunit: MCCC1 (101528809); 3-methylcrotonyl-CoA carboxylase beta subunit: MCCC2 (101527970).
7. 3-Methylglutaconyl-CoA <=> (S)-3-Hydroxy-3-methylglutaryl-CoA. (S)-3-Hydroxy-3-methylglutaryl-CoA <=> 3-Methylglutaconyl-CoA + H2O (R02085, EC 4.2.1.18). Catalysed by methylglutaconyl-CoA hydratase: AUH (101521213).
8. (S)-3-Hydroxy-3-methylglutaryl-CoA => Acetoacetate. (S)-3-Hydroxy-3-methylglutaryl-CoA <=> Acetyl-CoA + Acetoacetate (R01360, EC 4.1.3.4). Catalysed by hydroxymethylglutaryl-CoA lyase: HMGCLL1 (101516726), HMGCL (101527242).

## Reaction sequence 2
1. Propanoyl-CoA => (S)-Methylmalonyl-CoA. ATP + Propanoyl-CoA + HCO3- <=> ADP + Orthophosphate + (S)-Methylmalonyl-CoA (R01859, EC 6.4.1.3). Catalysed by propionyl-CoA carboxylase alpha subunit: PCCA (101533142).
2. (S)-Methylmalonyl-CoA <=> (R)-Methylmalonyl-CoA. (R)-Methylmalonyl-CoA <=> (S)-Methylmalonyl-CoA (R02765, EC 5.1.99.1). Catalysed by methylmalonyl-CoA/ethylmalonyl-CoA epimerase: MCEE (101531374).
3. (R)-Methylmalonyl-CoA <=> Succinyl-CoA (R00833, EC 5.4.99.2). Catalysed by methylmalonyl-CoA mutase: MMUT (101529709).

## Further reactions
3-Methyl-2-oxobutanoic acid + Thiamin diphosphate => 2-Methyl-1-hydroxypropyl-ThPP. 3-Methyl-2-oxobutanoic acid + Thiamin diphosphate <=> 2-Methyl-1-hydroxypropyl-ThPP + CO2 (R07599, EC 1.2.4.4). Catalysed by 2-oxoisovalerate dehydrogenase E1 component subunit alpha: BCKDHA; 2-oxoisovalerate dehydrogenase E1 component subunit beta: BCKDHB.
2-Methyl-1-hydroxypropyl-ThPP + Enzyme N6-(lipoyl)lysine <=> [Dihydrolipoyllysine-residue (2-methylpropanoyl)transferase] S-(2-methylpropanoyl)dihydrolipoyllysine + Thiamin diphosphate (R07600, EC 1.2.4.4). Catalysed by 2-oxoisovalerate dehydrogenase E1 component subunit alpha: BCKDHA; 2-oxoisovalerate dehydrogenase E1 component subunit beta: BCKDHB.
(S)-3-Methyl-2-oxopentanoic acid + Thiamin diphosphate => 2-Methyl-1-hydroxybutyl-ThPP. (S)-3-Methyl-2-oxopentanoic acid + Thiamin diphosphate <=> 2-Methyl-1-hydroxybutyl-ThPP + CO2 (R07603, EC 1.2.4.4). Catalysed by 2-oxoisovalerate dehydrogenase E1 component subunit alpha: BCKDHA; 2-oxoisovalerate dehydrogenase E1 component subunit beta: BCKDHB.
Enzyme N6-(lipoyl)lysine + 2-Methyl-1-hydroxybutyl-ThPP => [Dihydrolipoyllysine-residue (2-methylpropanoyl)transferase] S-(2-methylbutanoyl)dihydrolipoyllysine + Thiamin diphosphate. 2-Methyl-1-hydroxybutyl-ThPP + Enzyme N6-(lipoyl)lysine <=> [Dihydrolipoyllysine-residue (2-methylpropanoyl)transferase] S-(2-methylbutanoyl)dihydrolipoyllysine + Thiamin diphosphate (R07604, EC 1.2.4.4). Catalysed by 2-oxoisovalerate dehydrogenase E1 component subunit alpha: BCKDHA; 2-oxoisovalerate dehydrogenase E1 component subunit beta: BCKDHB.
[Dihydrolipoyllysine-residue (2-methylpropanoyl)transferase] S-(2-methylbutanoyl)dihydrolipoyllysine => (S)-2-Methylbutanoyl-CoA + Enzyme N6-(dihydrolipoyl)lysine. (S)-2-Methylbutanoyl-CoA + Enzyme N6-(dihydrolipoyl)lysine <=> CoA + [Dihydrolipoyllysine-residue (2-methylpropanoyl)transferase] S-(2-methylbutanoyl)dihydrolipoyllysine (R03174, EC 2.3.1.168). Catalysed by 2-oxoisovalerate dehydrogenase E2 component (dihydrolipoyl transacylase): DBT.
(S)-2-Methylbutanoyl-CoA => 2-Methylbut-2-enoyl-CoA. (S)-2-Methylbutanoyl-CoA + Acceptor <=> 2-Methylbut-2-enoyl-CoA + Reduced acceptor (R03172, EC 1.3.8.1, 1.3.8.5, 1.3.8.7). Catalysed by butyryl-CoA dehydrogenase: ACADS (101525368); acyl-CoA dehydrogenase: ACADM; short-chain 2-methylacyl-CoA dehydrogenase: ACADSB (101520488).
2-Methylbut-2-enoyl-CoA => (2S,3S)-3-Hydroxy-2-methylbutanoyl-CoA. (2S,3S)-3-Hydroxy-2-methylbutanoyl-CoA <=> 2-Methylbut-2-enoyl-CoA + H2O (R04204, EC 4.2.1.17). Catalysed by enoyl-CoA hydratase: ECHS1 (101523664); enoyl-CoA hydratase / 3-hydroxyacyl-CoA dehydrogenase / 3,2-trans-enoyl-CoA isomerase: EHHADH (101522356); enoyl-CoA hydratase / long-chain 3-hydroxyacyl-CoA dehydrogenase: HADHA (101531960).
(2S,3S)-3-Hydroxy-2-methylbutanoyl-CoA <=> 2-Methylacetoacetyl-CoA. (2S,3S)-3-Hydroxy-2-methylbutanoyl-CoA + NAD+ <=> 2-Methylacetoacetyl-CoA + NADH + H+ (R04203, EC 1.1.1.178, 1.1.1.35). Catalysed by 3-hydroxyacyl-CoA dehydrogenase: HADH (101535877); enoyl-CoA hydratase / 3-hydroxyacyl-CoA dehydrogenase / 3,2-trans-enoyl-CoA isomerase: EHHADH; 3-hydroxyacyl-CoA dehydrogenase / 3-hydroxy-2-methylbutyryl-CoA dehydrogenase: HSD17B10 (101529823).
2-Methylacetoacetyl-CoA => Propanoyl-CoA + Acetyl-CoA. Propanoyl-CoA + Acetyl-CoA <=> CoA + 2-Methylacetoacetyl-CoA (R00927, EC 2.3.1.16). Catalysed by acetyl-CoA acyltransferase 2: ACAA2 (101529594); acetyl-CoA acyltransferase: HADHB (101532201); acetyl-CoA acyltransferase 1: ACAA1 (101536593).
Acetyl-CoA <=> Acetoacetyl-CoA. 2 Acetyl-CoA <=> CoA + Acetoacetyl-CoA (R00238, EC 2.3.1.16, 2.3.1.9). Catalysed by acetyl-CoA C-acetyltransferase: ACAT1 (101532131), ACAT2 (101532172); acetyl-CoA acyltransferase 2: ACAA2; acetyl-CoA acyltransferase: HADHB; acetyl-CoA acyltransferase 1: ACAA1.
Acetyl-CoA + Acetoacetyl-CoA => (S)-3-Hydroxy-3-methylglutaryl-CoA. (S)-3-Hydroxy-3-methylglutaryl-CoA + CoA <=> Acetyl-CoA + H2O + Acetoacetyl-CoA (R01978, EC 2.3.3.10). Catalysed by hydroxymethylglutaryl-CoA synthase: HMGCS1 (101518377), HMGCS2 (101521459).
[Dihydrolipoyllysine-residue (2-methylpropanoyl)transferase] S-(2-methylpropanoyl)dihydrolipoyllysine => 2-Methylpropanoyl-CoA + Enzyme N6-(dihydrolipoyl)lysine. 2-Methylpropanoyl-CoA + Enzyme N6-(dihydrolipoyl)lysine <=> CoA + [Dihydrolipoyllysine-residue (2-methylpropanoyl)transferase] S-(2-methylpropanoyl)dihydrolipoyllysine (R02662, EC 2.3.1.168). Catalysed by 2-oxoisovalerate dehydrogenase E2 component (dihydrolipoyl transacylase): DBT.
2-Methylpropanoyl-CoA => 2-Methylprop-2-enoyl-CoA. 2-Methylpropanoyl-CoA + Acceptor <=> 2-Methylprop-2-enoyl-CoA + Reduced acceptor (R02661, EC 1.3.8.1, 1.3.8.5, 1.3.8.7, 1.3.99.-). Catalysed by butyryl-CoA dehydrogenase: ACADS; acyl-CoA dehydrogenase: ACADM; short-chain 2-methylacyl-CoA dehydrogenase: ACADSB; isobutyryl-CoA dehydrogenase: ACAD8 (101532891).
2-Methylprop-2-enoyl-CoA => (S)-3-Hydroxyisobutyryl-CoA. 2-Methylprop-2-enoyl-CoA + H2O <=> (S)-3-Hydroxyisobutyryl-CoA (R04224, EC 4.2.1.17). Catalysed by enoyl-CoA hydratase: ECHS1; enoyl-CoA hydratase / 3-hydroxyacyl-CoA dehydrogenase / 3,2-trans-enoyl-CoA isomerase: EHHADH; enoyl-CoA hydratase / long-chain 3-hydroxyacyl-CoA dehydrogenase: HADHA.
(S)-3-Hydroxyisobutyryl-CoA => (S)-3-Hydroxyisobutyrate. (S)-3-Hydroxyisobutyryl-CoA + H2O <=> CoA + (S)-3-Hydroxyisobutyrate (R05064, EC 3.1.2.4). Catalysed by 3-hydroxyisobutyryl-CoA hydrolase: HIBCH (101530659).
(S)-3-Hydroxyisobutyrate <=> (S)-Methylmalonate semialdehyde. (S)-3-Hydroxyisobutyrate + NAD+ <=> (S)-Methylmalonate semialdehyde + NADH + H+ (R05066, EC 1.1.1.31). Catalysed by 3-hydroxyisobutyrate dehydrogenase: HIBADH (101535834).
(S)-Methylmalonate semialdehyde => Methylmalonate. (S)-Methylmalonate semialdehyde + NAD+ + H2O <=> Methylmalonate + NADH + H+ (R03869, EC 1.2.1.3). Catalysed by aldehyde dehydrogenase (NAD+): ALDH1B1 (101523911), ALDH3A2 (101525967), ALDH2 (101531692); aldehyde dehydrogenase family 9 member A1: ALDH9A1 (101524250); aldehyde dehydrogenase family 7 member A1: ALDH7A1 (101518224).
Methylmalonate => (R)-Methylmalonyl-CoA. Methylmalonate + CoA + ATP <=> (R)-Methylmalonyl-CoA + AMP + Diphosphate (R03383, EC 6.2.1.-). Catalysed by malonyl-CoA/methylmalonyl-CoA synthetase: ACSF3 (101534220).
(S)-Methylmalonate semialdehyde => Methylmalonate. Methylmalonate + Hydrogen peroxide <=> (S)-Methylmalonate semialdehyde + Oxygen + H2O (R03871, EC 1.2.3.1). Catalysed by aldehyde oxidase: 101522091, 101522599, 101522842, AOX1 (101522997).
3-Methylcrotonyl-CoA <=> 3-Hydroxyisovaleryl-CoA. 3-Hydroxyisovaleryl-CoA <=> 3-Methylcrotonyl-CoA + H2O (R04137, EC 4.2.1.17). Catalysed by enoyl-CoA hydratase: ECHS1; enoyl-CoA hydratase / 3-hydroxyacyl-CoA dehydrogenase / 3,2-trans-enoyl-CoA isomerase: EHHADH; enoyl-CoA hydratase / long-chain 3-hydroxyacyl-CoA dehydrogenase: HADHA.
Acetoacetate <=> Acetoacetyl-CoA. Succinyl-CoA + Acetoacetate <=> Succinate + Acetoacetyl-CoA (R00410, EC 2.8.3.5). Catalysed by 3-oxoacid CoA-transferase: OXCT1 (101516173).
Acetoacetate => Acetoacetyl-CoA. ATP + Acetoacetate + CoA <=> AMP + Diphosphate + Acetoacetyl-CoA (R01357, EC 6.2.1.16). Catalysed by acetoacetyl-CoA synthetase: AACS (101524589).
L-Valine <=> 3-Methyl-2-oxobutanoic acid. L-Valine + 2-Oxoglutarate <=> 3-Methyl-2-oxobutanoic acid + L-Glutamate (R01214, EC 2.6.1.42). Catalysed by branched-chain amino acid aminotransferase: BCAT1, BCAT2.
(R)-3-Amino-2-methylpropanoate <=> 2-Methyl-3-oxopropanoate. (R)-3-Amino-2-methylpropanoate + Pyruvate <=> 2-Methyl-3-oxopropanoate + L-Alanine (R02050, EC 2.6.1.40). Catalysed by alanine-glyoxylate transaminase / (R)-3-amino-2-methylpropionate-pyruvate transaminase: AGXT2 (101519119).
2-Methyl-3-oxopropanoate => Propanoyl-CoA. 2-Methyl-3-oxopropanoate + CoA + NAD+ <=> Propanoyl-CoA + CO2 + NADH + H+ (R00922, EC 1.2.1.27). Catalysed by malonate-semialdehyde dehydrogenase (acetylating) / methylmalonate-semialdehyde dehydrogenase: ALDH6A1 (101529441).
L-Isoleucine => (S)-3-Methyl-2-oxopentanoic acid. L-Isoleucine + H2O + Oxygen <=> (S)-3-Methyl-2-oxopentanoic acid + Ammonia + Hydrogen peroxide (R02197, EC 1.4.3.2). Catalysed by L-amino-acid oxidase: IL4I1 (101528013), 101530470.
L-Isoleucine <=> (S)-3-Methyl-2-oxopentanoic acid. L-Isoleucine + 2-Oxoglutarate <=> (S)-3-Methyl-2-oxopentanoic acid + L-Glutamate (R02199, EC 2.6.1.42). Catalysed by branched-chain amino acid aminotransferase: BCAT1, BCAT2.
L-3-Aminoisobutanoate <=> (S)-Methylmalonate semialdehyde. L-3-Aminoisobutanoate + 2-Oxoglutarate <=> (S)-Methylmalonate semialdehyde + L-Glutamate (R04188, EC 2.6.1.22). Catalysed by 4-aminobutyrate aminotransferase / (S)-3-amino-2-methylpropionate transaminase: ABAT (101526078).

Name of this pathway: Valine, leucine and isoleucine degradation - Ochotona princeps (American pika)
KEGG pathway opi00280
Class: Metabolism > Amino acid metabolism

## Modules complete in this genome
Leucine degradation, leucine => acetoacetate + acetyl-CoA (M00036)
